S1PR3: predicted functional interactions
Reactome functional interaction network. Organism: Homo sapiens.

S1PR3 has a predicted functional interaction (classifier score) with S1PR2 (0.90).